Lipoprotein biosynthesis (signal peptide cleavage) in Bradyrhizobium nanningense

Class: Protein modification. Proteins placed by automatic annotation (unreviewed entries).

Other members. Genes: lspA (XH99_30240, A0A4Q0RWP8)
